Organism: Brevibacterium marinum. Proteins placed by automatic annotation (unreviewed entries).

Sub-pathway: chorismate from D-erythrose 4-phosphate and phosphoenolpyruvate
Step 1 of 7: 3-deoxy-7-phosphoheptulonate synthase (EC 2.5.1.54). Genes: BKA07_002184 (A0A846RTN7)
  D-erythrose 4-phosphate + phosphoenolpyruvate + H2O = 7-phospho-2-dehydro-3-deoxy-D-arabino-heptonate + phosphate [RHEA:14717]
Step 2 of 7: 3-dehydroquinate synthase (EC 4.2.3.4). Genes: aroB (BKA07_002597, A0A846S867)
  7-phospho-2-dehydro-3-deoxy-D-arabino-heptonate = 3-dehydroquinate + phosphate [RHEA:21968]
Step 3 of 7: 3-dehydroquinate dehydratase (EC 4.2.1.10). Genes: aroQ (BKA07_001147, A0A846S3K9)
  3-dehydroquinate = 3-dehydroshikimate + H2O [RHEA:21096]
Step 4 of 7: shikimate dehydrogenase (NADP(+)) (EC 1.1.1.25); quinate/shikimate dehydrogenase [NAD(P)(+)] (EC 1.1.1.282); quinate/shikimate dehydrogenase (NAD(+)) (EC 1.1.1.24). Genes: aroE (BKA07_001148, A0A846RZL9)
  shikimate + NADP(+) = 3-dehydroshikimate + NADPH + H(+) [RHEA:17737]
  shikimate + NAD(+) = 3-dehydroshikimate + NADH + H(+) [RHEA:17741]
  L-quinate + NAD(+) = 3-dehydroquinate + NADH + H(+) [RHEA:22364]
Step 5 of 7: shikimate kinase (EC 2.7.1.71). Genes: aroK (BKA07_002598, A0A846S3G9)
  shikimate + ATP = 3-phosphoshikimate + ADP + H(+) [RHEA:13121]
Step 6 of 7: 3-phosphoshikimate 1-carboxyvinyltransferase (EC 2.5.1.19). Genes: aroA (BKA07_002783, A0A846S425)
  3-phosphoshikimate + phosphoenolpyruvate = 5-O-(1-carboxyvinyl)-3-phosphoshikimate + phosphate [RHEA:21256]
Step 7 of 7: chorismate synthase (EC 4.2.3.5). Genes: aroC (BKA07_002599, A0A846RTW8)
  5-O-(1-carboxyvinyl)-3-phosphoshikimate = chorismate + phosphate [RHEA:21020]

Pathway: chorismate biosynthesis (metabolic intermediate biosynthesis) in Brevibacterium marinum.
